Lipoprotein biosynthesis (diacylglyceryl transfer) in Aliicoccus persicus

Class: Protein modification. Proteins placed by automatic annotation (unreviewed entries).

Member: phosphatidylglycerol--prolipoprotein diacylglyceryl transferase (EC 2.5.1.145). Genes: lgt (SAMN05192557_1180, A0A662Z4A3)
  L-cysteinyl-[prolipoprotein] + a 1,2-diacyl-sn-glycero-3-phospho-(1'-sn-glycerol) = an S-1,2-diacyl-sn-glyceryl-L-cysteinyl-[prolipoprotein] + sn-glycerol 1-phosphate + H(+) [RHEA:56712]
